GMP biosynthesis in Desulfobacula toluolica Tol2

Class: Purine metabolism. Proteins placed by automatic annotation (unreviewed entries).

Sub-pathway: GMP from XMP (L-Gln route)
Step 1 of 1: GMP synthase (glutamine-hydrolyzing) (EC 6.3.5.2). Genes: guaA (TOL2_C14360, K0N6I7)
  XMP + L-glutamine + ATP + H2O = GMP + L-glutamate + AMP + diphosphate + 2 H(+) [RHEA:11680]
